Organism: Zea mays CML277
Source: MaizeGDB_E2P2_CML277 E2P2 pathway table (computationally predicted pathway/genome database)

Steps:
1. NAD+ + NADPH <=> NADH + NADP+ (EC 1.6.1.2, 1.6.1.1, 1.6.1.3)
   no enzyme is linked to this step in the database
   follows step 3
2. NAD+ + ATP => H+ + NADP+ + ADP (EC 2.7.1, 2.7.1.23)
   enzyme: enzyme, encoded by Zm00024ab092980, Zm00024ab099970, Zm00024ab143280, Zm00024ab204790, Zm00024ab370530
   follows step 3
3. NADP+ + H2O => NAD+ + phosphate (EC 3.1.3.108; location: periplasm (sensu Gram-negative Bacteria), cytosol)
   enzyme: nocturnin, encoded by Zm00024ab010720, Zm00024ab010730, Zm00024ab016430, Zm00024ab040040, Zm00024ab049700, Zm00024ab154110, Zm00024ab157400, Zm00024ab204980, Zm00024ab205030, Zm00024ab205430, Zm00024ab215770, Zm00024ab275290, Zm00024ab282680, Zm00024ab288800, Zm00024ab288810, Zm00024ab299520, Zm00024ab303130, Zm00024ab337690, Zm00024ab337700, Zm00024ab353870, Zm00024ab357720, Zm00024ab369530, Zm00024ab385780, Zm00024ab395260, Zm00024ab415770, Zm00024ab415800, Zm00024ab420150, Zm00024ab432010
   follows step 1
4. 4 H+ [out] + NAD+ [in] + a ubiquinol <=> 5 H+ [in] + NADH [in] + a ubiquinone (EC 7.1.1.2; location: inner membrane (sensu Gram-negative Bacteria))
   no enzyme is linked to this step in the database
5. NADH + ATP => H+ + NADPH + ADP (EC 2.7.1, 2.7.1.86)
   no enzyme is linked to this step in the database
   follows step 6
6. NADPH + H2O => NADH + phosphate (EC 3.1.3)
   no enzyme is linked to this step in the database
   follows step 4

Genes (33): Zm00024ab092980, Zm00024ab099970, Zm00024ab143280, Zm00024ab204790, Zm00024ab370530, Zm00024ab010720, Zm00024ab010730, Zm00024ab016430, Zm00024ab040040, Zm00024ab049700, Zm00024ab154110, Zm00024ab157400, Zm00024ab204980, Zm00024ab205030, Zm00024ab205430, Zm00024ab215770, Zm00024ab275290, Zm00024ab282680, Zm00024ab288800, Zm00024ab288810, Zm00024ab299520, Zm00024ab303130, Zm00024ab337690, Zm00024ab337700, Zm00024ab353870, Zm00024ab357720, Zm00024ab369530, Zm00024ab385780, Zm00024ab395260, Zm00024ab415770, Zm00024ab415800, Zm00024ab420150, Zm00024ab432010

Pathway name: NAD/NADH phosphorylation and dephosphorylation

Identifier: PWY-5083
Pathway class: NAD Metabolism
Linked pathways: NAD+ -> NAD de novo biosynthesis I (from aspartate)
Evidence in the reference record: computational

Summary (from the reference record of this pathway):
General Background The pyridine nucleotides coenzymes NAD and NADP are omnipresent in all living organisms and are involved in a vast amount of reactions with an enormous variety of corresponding enzymes (>17% of all classified enzymes). The majority of these enzymes exhibit absolute stereospecificity, and use the coenzymes as acceptors for a hydride ion (H-) or an equivalent thereof originating from the reaction substrate. In most cases there is a specific interaction between the enzyme and the coenzyme, causing a change in the coenzyme stereochemistry. Based on this fact the pyridine nucleotide coenzymes are sometimes referred to as "cosubstrates" [PMID 3157549]. The dynamics and regulative aspects of both phosphorylation and desphosphorylation of NAD and NADH are not well understood. Whereas the importance of e.g. NAD(H) and NADP(H) is obvious through their close involvement in energy metabolism and reductive biosynthesis, their interconversion and the role of some of the participating enzymes requires further research. About This Pathway NAD kinases are found in all organisms indicating a crucial role for this enzyme. The enzymes have been discussed in the context of maintaining a physiological balance of reactive oxygen species (ROS) generated in mitochondria [PMID 15247403], where significant changes in the NADP+/NAD+ ratio arte observed upon oxidative stress [PMID 11337409]. On the other side a novel NADH kinase has been identified in Arabidopsis which is not associated with mitochondria and related metabolic processes. This NADH kinase has been discussed in connection with an increased metabolic flexibility of nicotinamide metabolism by uncoupling NADP+ synthesis from the redox status of the corresponding pool. However, further research is required to precisely describe its physiological role in the cell [PMID 15347288]. The interconversion of NAD+ to NAD(H) can be performed by two enzymes that are included in this pathway, the NAD(P) transhydrogenase (E.C. 1.6.1.1) where another pyridine nucleotide redox carrier is the acceptor of the hydride ion [PMID 10548498], and the NADH-ubiquinone oxidoreductase (E.C. 1.6.5.3), (also referred to as complex I), which couples oxidation of NAD(H) to the reduction of ubiquinone (and vice versa) [PMID 12837548]. The hydrolysis of NADP and NADPH in plants is carried out by corresponding phosphatases in dependence on the plant developmental stages and metabolic requirements. The NADP phosphatase activity correlates with the dormancy state of Avena sativa caryopses being involved in the maintenance of steady ratios of NADP and NADPH during seed imbibition, in spite of likewise increased NAD kinase activities [PMID 10944152]. While all of the processes and reactions mentioned so far are universal, the last two enzymes in this pathway have been described only in certain eukaryotic organisms. NADH kinase has been described only in green plants and several yeast species [PMID 15347288, 642063, 642066], and NADPH phosphatase was described only in Zea mays [PMID 16658848].
